Biosynthesis of various plant secondary metabolites - Oricola thermophila
KEGG pathway orm00999
Organism: Oricola thermophila (Prokaryotes > Bacteria > Alphaproteobacteria > Oricola)
Genes are placed on KEGG's reference pathway by orthology. The organism may not use every step.
Class: Metabolism > Biosynthesis of other secondary metabolites

Reactions
  L-Methionine => S-Adenosyl-L-methionine. Orthophosphate + Diphosphate + S-Adenosyl-L-methionine <=> ATP + L-Methionine + H2O (R00177, EC 2.5.1.6). Catalysed by S-adenosylmethionine synthetase: HTY61_14300.
  cis-beta-D-Glucosyl-2-hydroxycinnamate => cis-2-Hydroxycinnamate. cis-beta-D-Glucosyl-2-hydroxycinnamate + H2O <=> cis-2-Hydroxycinnamate + D-Glucose (R04998, EC 3.2.1.21). Catalysed by beta-glucosidase: HTY61_17520.
  3-Dehydroshikimate => 3,5-Dehydroshikimate. 3-Dehydroshikimate + NADP+ <=> 3,5-Dehydroshikimate + NADPH + H+ (R12885, EC 1.1.1.25). Catalysed by shikimate dehydrogenase: HTY61_15915.
